A KEGG organism pathway
Organism: Thermoanaerobacter kivui (Prokaryotes > Bacteria > Clostridia > Thermoanaerobacter)
Derived from the reference map by orthology, which does not show that the pathway is active here.

## Reaction sequence 1
Step 1: D-Fructose 6-phosphate <=> D-Mannose 6-phosphate. D-Mannose 6-phosphate <=> D-Fructose 6-phosphate (R00772, EC 5.3.1.8). Catalysed by mannose-6-phosphate isomerase: gmuF (TKV_c16180).
Step 2: D-Mannose 6-phosphate <=> D-Mannose 1-phosphate (R01818, EC 5.4.2.8). Catalysed by phosphomannomutase / phosphoglucomutase: algC (TKV_c07170); mannose-1-phosphate guanylyltransferase / phosphomannomutase: mpg2 (TKV_c18360).
Step 3: D-Mannose 1-phosphate => GDP-mannose. GTP + D-Mannose 1-phosphate <=> Diphosphate + GDP-mannose (R00885, EC 2.7.7.13). Catalysed by mannose-1-phosphate guanylyltransferase: mpg1 (TKV_c00700); mannose-1-phosphate guanylyltransferase / phosphomannomutase: mpg2.

## Further reactions
* D-Fructose 6-phosphate => D-Fructose 1,6-bisphosphate. ATP + D-Fructose 6-phosphate <=> ADP + D-Fructose 1,6-bisphosphate (R00756, EC 2.7.1.11). Catalysed by 6-phosphofructokinase 1: pfkA (TKV_c16900); ATP-dependent phosphofructokinase / diphosphate-dependent phosphofructokinase: pfp (TKV_c18810).
* D-Fructose 1,6-bisphosphate => D-Fructose 6-phosphate. D-Fructose 1,6-bisphosphate + H2O <=> D-Fructose 6-phosphate + Orthophosphate (R00762, EC 3.1.3.11). Catalysed by fructose 1,6-bisphosphate aldolase/phosphatase: TKV_c02390.
* D-Fructose 6-phosphate <=> D-Fructose 1,6-bisphosphate. Diphosphate + D-Fructose 6-phosphate <=> Orthophosphate + D-Fructose 1,6-bisphosphate (R00764, EC 2.7.1.90). Catalysed by ATP-dependent phosphofructokinase / diphosphate-dependent phosphofructokinase: pfp.
* D-Fructose 1,6-bisphosphate <=> D-Glyceraldehyde 3-phosphate. D-Fructose 1,6-bisphosphate <=> Glycerone phosphate + D-Glyceraldehyde 3-phosphate (R01068, EC 4.1.2.13). Catalysed by fructose 1,6-bisphosphate aldolase/phosphatase: TKV_c02390; fructose-bisphosphate aldolase, class I: fda (TKV_c04080); fructose-bisphosphate aldolase, class II: fba (TKV_c01430).
* D-Glyceraldehyde 3-phosphate <=> Glycerone phosphate (R01015, EC 5.3.1.1). Catalysed by triosephosphate isomerase (TIM): tpiA (TKV_c16320).
* D-Fructose 1-phosphate <=> Glycerone phosphate + D-Glyceraldehyde (R02568, EC 4.1.2.13). Catalysed by fructose 1,6-bisphosphate aldolase/phosphatase: TKV_c02390; fructose-bisphosphate aldolase, class I: fda; fructose-bisphosphate aldolase, class II: fba.
* D-Fructose 1-phosphate => D-Fructose 1,6-bisphosphate. ATP + D-Fructose 1-phosphate <=> ADP + D-Fructose 1,6-bisphosphate (R13203, EC 2.7.1.56). Catalysed by 1-phosphofructokinase: fruK (TKV_c23150).
* D-Fructose => D-Fructose 1-phosphate. Protein N(pi)-phospho-L-histidine + D-Fructose <=> Protein histidine + D-Fructose 1-phosphate (R03232, EC 2.7.1.202). Catalysed by fructose PTS system EIIA component: manP (TKV_c06180); fructose PTS system EIIBC or EIIC component: fruA1 (TKV_c23130).
* D-Allose 6-phosphate <=> D-Allulose 6-phosphate (R09030, EC 5.3.1.6). Catalysed by ribose 5-phosphate isomerase B: TKV_c01530.
* D-Mannitol 1-phosphate <=> D-Fructose 6-phosphate. D-Mannitol 1-phosphate + NAD+ <=> D-Fructose 6-phosphate + NADH + H+ (R00758, EC 1.1.1.17). Catalysed by mannitol-1-phosphate 5-dehydrogenase: mtlD (TKV_c02860).
* Mannitol => D-Mannitol 1-phosphate. Protein N(pi)-phospho-L-histidine + Mannitol <=> Protein histidine + D-Mannitol 1-phosphate (R02704, EC 2.7.1.197). Catalysed by mannitol PTS system EIIA component: mtlF (TKV_c02850); mannitol PTS system EIICBA or EIICB component: mtlA (TKV_c02830).

Name of this pathway: Fructose and mannose metabolism - Thermoanaerobacter kivui
KEGG pathway tki00051
Class: Metabolism > Carbohydrate metabolism

## Modules complete in this genome
* GDP-Man biosynthesis, Fru-6P => GDP-Man (M01000)
